A KEGG organism pathway
Organism: Sneathiella marina (Prokaryotes > Bacteria > Alphaproteobacteria > Sneathiella)
Derived from the reference map by orthology, which does not show that the pathway is active here.

## Reactions
Phosphoenolpyruvate <=> 3-Phosphonopyruvate (R00661, EC 5.4.2.9). Catalysed by phosphoenolpyruvate phosphomutase / 2-hydroxyethylphosphonate cytidylyltransferase: aepX (NBZ79_03295).
3-Phosphonopyruvate => Phosphonoacetaldehyde. 3-Phosphonopyruvate <=> Phosphonoacetaldehyde + CO2 (R04053, EC 4.1.1.82). Catalysed by phosphonopyruvate decarboxylase: aepY (NBZ79_03290).
Phosphonoacetaldehyde => Phosphonoacetate. Phosphonoacetaldehyde + NAD+ + H2O <=> Phosphonoacetate + NADH + H+ (R04251, EC 1.2.1.-). Catalysed by phosphonoacetaldehyde dehydrogenase: phnY (NBZ79_11430).
Phosphonoacetate => Acetate. Phosphonoacetate + H2O <=> Acetate + Orthophosphate (R00318, EC 3.11.1.2). Catalysed by phosphonoacetate hydrolase: phnA (NBZ79_11435).
alpha-D-Ribose 1,2-cyclic phosphate 5-phosphate => D-Ribose 1,5-bisphosphate. alpha-D-Ribose 1,2-cyclic phosphate 5-phosphate + H2O <=> D-Ribose 1,5-bisphosphate (R10205, EC 3.1.4.55). Catalysed by phosphoribosyl 1,2-cyclic phosphate phosphodiesterase: NBZ79_10230.
2-Aminoethylphosphonate => Phosphonoacetaldehyde. 2-Aminoethylphosphonate + Pyruvate <=> Phosphonoacetaldehyde + L-Alanine (R04152, EC 2.6.1.37). Catalysed by 2-aminoethylphosphonate-pyruvate transaminase: NBZ79_11440.

This pathway is Phosphonate and phosphinate metabolism - Sneathiella marina.
KEGG pathway snea00440
Class: Metabolism > Metabolism of other amino acids
